6-hydroxymethyl-dihydropterin diphosphate biosynthesis I

Organism: Oryza nivara
Source: OnivaraCyc enzyme list, placed on PMN pathways by enzyme name (computationally predicted pathway/genome database)

Identifier: PWY-6147
Pathway class: 6-Hydroxymethyl-Dihydropterin Diphosphate Biosynthesis
Evidence in the reference record: experimental

Summary (from the reference record of this pathway):
6-hydroxymethyl-dihydropterin diphosphate is the pterin precursor for the biosynthesis of several important cofactors, including tetrahydrofolate, methanopterin and sarcinapterin. This pterin is synthesized from GTP in a pathway that starts with GTP cyclohydrolase I, which converts GTP into 7,8-dihydroneopterin triphosphate. The triphosphate motif is removed by process that is still not completely understood, and the resulting 7,8-dihydro-D-neopterin is converted to 6-hydroxymethyl-7,8-dihydropterin by dihydroneopterin aldolase (FolB). In plants the pterin moiety is formed from GTP in the cytosol.

Steps:
1. GTP + H2O => H+ + formate + 7,8-dihydroneopterin 3'-triphosphate (EC 3.5.4.16; GTP-CYCLOHYDRO-I-RXN)
   enzyme: GTP cyclohydrolase I, encoded by ONIVA04G27010
2. 7,8-dihydroneopterin 3'-triphosphate + H2O => H+ + 7,8-dihydroneopterin 3'-phosphate + diphosphate (EC 3.6.1.67; H2NEOPTERINP3PYROPHOSPHOHYDRO-RXN)
   no enzyme is linked to this step in the database
3. 7,8-dihydroneopterin 3'-phosphate + H2O => D-erythro-7,8-dihydroneopterin + phosphate (EC 3.6.1; DIHYDRONEOPTERIN-MONO-P-DEPHOS-RXN)
   no enzyme is linked to this step in the database
4. D-erythro-7,8-dihydroneopterin => glycolaldehyde + 6-(hydroxymethyl)-7,8-dihydropterin (EC 4.1.2.25; H2NEOPTERINALDOL-RXN)
   enzyme: dihydroneopterin aldolase, encoded by ONIVA10G01970, ONIVA08G26330
5. 6-(hydroxymethyl)-7,8-dihydropterin + ATP => H+ + (7,8-dihydropterin-6-yl)methyl diphosphate + AMP (EC 2.7.6.3; H2PTERIDINEPYROPHOSPHOKIN-RXN)
   enzyme: 2-amino-4-hydroxy-6-hydroxymethyldihydropteridine diphosphokinase, encoded by ONIVA07G21800

Genes (4): ONIVA04G27010, ONIVA10G01970, ONIVA08G26330, ONIVA07G21800
